heptaprenyl diphosphate biosynthesis

Organism: Zea mays NC350
Source: MaizeGDB_E2P2_NC350 E2P2 pathway table (computationally predicted pathway/genome database)

Reactions in order:
1. (2E,6E)-farnesyl diphosphate + 4 3-methylbut-3-en-1-yl diphosphate => all-trans-heptaprenyl diphosphate + 4 diphosphate (EC 2.5.1.30; TRANS-HEXAPRENYLTRANSTRANSFERASE-RXN)
   enzyme: heptaprenyl diphosphate synthase, encoded by Zm00036ab316380, Zm00036ab329940, Zm00036ab378090

Genes (3): Zm00036ab316380, Zm00036ab329940, Zm00036ab378090

Identifier: PWY-5807
Pathway class: All-trans Polyprenyl Diphosphate Biosynthesis
Linked pathways: (2E,6E)-farnesyl diphosphate -> trans, trans-farnesyl diphosphate biosynthesis
Evidence in the reference record: computational

Summary (from the reference record of this pathway):
In this pathway multiple units of isopentenyl diphosphate (IPP) undergo a series of polymerizations to form a polyisoprenoid chain.

The sequential addition of isoprenyl units to (2E,6E)-farnesyl diphosphate is performed by polyprenyl diphosphate synthase enzymes such as the Escherichia coli enzyme octaprenyl diphosphate synthase.

Additional isoprenoid units are added to a maximal length that is determined by the specific enzyme. Most organisms generate polyprenyl chains of predominantly one length. Once completed, the polyprenyl chain is incorporated into other molecules, such as quinones. The enzyme that attaches the polyprenyl chain to the quinone precursor molecule does not have a preference towards a particular length. Thus, the length of the polyprenyl chain in the mature quinone molecule is determined by the predominant polyprenyl diphosphate synthase enzyme of the organism.

In most organisms there is one type of a predominant quinone, with a specific polyprenyl chain length. However, most organisms also have minor amounts of quinones with a different polyprenyl chain length.

Organisms whose main quinone contains a chain of 7 isoprenyl units include some Gram-negative bacteria (for example, the gliding bacterium Flexibacter elegans and the phototroph Allochromatium vinosum strain D), but mostly Gram-positive bacteria, such as many members of the Bacillus, Staphylococcus and Listeria genera. For a review detailing the polyprenyl chain length in different bacteria, see [PMID 7022156].
